Organism: Homo sapiens

Components:
FAM3A (Protein FAM3A, UniProt P98173)
C1GALT1C1 (C1GALT1-specific chaperone 1, UniProt Q96EU7)
B3GNT2 (N-acetyllactosaminide beta-1,3-N-acetylglucosaminyltransferase 2, UniProt Q9NY97)

hu.MAP: huMAP3_09503.1
Evidence: machine learning method evidence used in automatic assertion (ECO:0008004)

Complex: Predicted complex B3GNT2-C1GALT1C1-FAM3A
Complex Portal accession: CPX-23014